Organism: Arabidopsis lyrata
Source: AlyrataCyc enzyme list, placed on PMN pathways by enzyme name (computationally predicted pathway/genome database)

Reactions in order:
1. S-adenosyl-L-methionine + H+ => S-adenosyl 3-(methylsulfanyl)propylamine + CO2 (EC 4.1.1.50)
   enzyme: S-adenosylmethionine decarboxylase, encoded by AL6G30280, AL3G11790, AL3G28970, AL5G14040, AL1G54610, AL6G26830
2. spermidine + S-adenosyl 3-(methylsulfanyl)propylamine => H+ + spermine + S-methyl-5'-thioadenosine (EC 2.5.1.22)
   enzyme: spermine synthase, encoded by AL6G31040, AL8G27770

Genes (8): AL6G30280, AL3G11790, AL3G28970, AL5G14040, AL1G54610, AL6G26830, AL6G31040, AL8G27770

This is the pathway spermine biosynthesis

Identifier: ARGSPECAT-PWY
Pathway class: Amide, Amidine, Amine, and Polyamine Biosynthesis
Part of: superpathway of polyamine biosynthesis
Linked pathways: spermine -> β-alanine biosynthesis; S-adenosyl-L-methionine -> S-adenosyl-L-methionine biosynthesis; spermidine -> spermidine biosynthesis I
Evidence in the reference record: experimental
References: PMID 3157043, 9573363

Summary (from the reference record of this pathway):
General Information: The polyamines (the most common of which are putrescine, spermidine and spermine) are a group of positively charged organic polycations that are involved in many biological processes, including binding to nucleic acids, stabilizing membranes, and stimulating several enzymes. In plants, polyamines have been involved in senescence and morphogenesis [PMID 11537482]. Their specific molecular functions in vivo are however not yet fully understood. putrescine and spermidine are found in all life forms, and spermine is found mostly in eukaryotes. spermine is formed by the addition of a propylamine moiety to spermidine, catalyzed by an aminopropyltransferase termed spermine synthase. The propylamine group is transferred from S-adenosyl 3-(methylthio)propylamine, which is produced by the action of the pyruvoyl-containing enzyme adenosylmethionine decarboxylase. The other product of the aminopropyltransferase reaction is S-methyl-5'-thioadenosine (MTA), which is recycled back to L-methionine.
